MapMan bin: Secondary metabolism > phenolics > flavonoid biosynthesis > chalcones > chalcone synthase activity > chalcone synthase (CHS)
Species: Beta vulgaris
Database: MapMan bin assignment (PLAZA 5.0)
Identifier: 9.2.2.2.1.1
Parent bin: Secondary metabolism > phenolics > flavonoid biosynthesis > chalcones > chalcone synthase activity

Genes assigned to this bin (8):
EL10Ac1g00850 EL10As2g23250 EL10Ac6g13417 EL10Ac1g00851 EL10Ac2g02640 EL10Ac1g00854 EL10Ac1g00853 EL10Ac6g13365
